Pathway: Purine metabolism - Streptomyces rectiverticillatus
KEGG pathway srk00230
Organism: Streptomyces rectiverticillatus (Prokaryotes > Bacteria > Actinomycetota > Streptomyces)
The steps and any description are KEGG's general ones. This genome's genes are matched to them by orthology.
Class: Metabolism > Nucleotide metabolism

De novo purine biosynthesis, PRPP + glutamine => IMP (module M00048, complete in this genome):
1. 5-Phospho-alpha-D-ribose 1-diphosphate + L-Glutamine => 5-Phosphoribosylamine. 5-Phosphoribosylamine + Diphosphate + L-Glutamate <=> L-Glutamine + 5-Phospho-alpha-D-ribose 1-diphosphate + H2O (R01072, EC 2.4.2.14). Catalysed by amidophosphoribosyltransferase: FGW37_15240.
2. 5-Phosphoribosylamine => 5'-Phosphoribosylglycinamide. ATP + 5-Phosphoribosylamine + Glycine <=> ADP + Orthophosphate + 5'-Phosphoribosylglycinamide (R04144, EC 6.3.4.13). Catalysed by phosphoribosylamine---glycine ligase: purD (FGW37_15350).
3. 5'-Phosphoribosylglycinamide => 5'-Phosphoribosyl-N-formylglycinamide. 10-Formyltetrahydrofolate + 5'-Phosphoribosylglycinamide <=> Tetrahydrofolate + 5'-Phosphoribosyl-N-formylglycinamide (R04325, EC 2.1.2.2). Catalysed by phosphoribosylglycinamide formyltransferase 1: FGW37_20055.
4. 5'-Phosphoribosyl-N-formylglycinamide => 2-(Formamido)-N1-(5'-phosphoribosyl)acetamidine. ATP + 5'-Phosphoribosyl-N-formylglycinamide + L-Glutamine + H2O <=> ADP + Orthophosphate + 2-(Formamido)-N1-(5'-phosphoribosyl)acetamidine + L-Glutamate (R04463, EC 6.3.5.3). Catalysed by phosphoribosylformylglycinamidine synthase subunit PurS: purS (FGW37_15270); phosphoribosylformylglycinamidine synthase subunit PurQ / glutaminase: purQ (FGW37_15265); phosphoribosylformylglycinamidine synthase subunit PurL: purL (FGW37_15260).
5. 2-(Formamido)-N1-(5'-phosphoribosyl)acetamidine => Aminoimidazole ribotide. ATP + 2-(Formamido)-N1-(5'-phosphoribosyl)acetamidine <=> ADP + Orthophosphate + Aminoimidazole ribotide (R04208, EC 6.3.3.1). Catalysed by phosphoribosylformylglycinamidine cyclo-ligase: FGW37_15235.
6. Aminoimidazole ribotide => 5-Carboxyamino-1-(5-phospho-D-ribosyl)imidazole. ATP + Aminoimidazole ribotide + HCO3- <=> ADP + Orthophosphate + 5-Carboxyamino-1-(5-phospho-D-ribosyl)imidazole (R07404, EC 6.3.4.18). Catalysed by 5-(carboxyamino)imidazole ribonucleotide synthase: FGW37_12725.
7. 5-Carboxyamino-1-(5-phospho-D-ribosyl)imidazole <=> 1-(5-Phospho-D-ribosyl)-5-amino-4-imidazolecarboxylate (R07405, EC 5.4.99.18). Catalysed by 5-(carboxyamino)imidazole ribonucleotide mutase: purE (FGW37_12720).
8. 1-(5-Phospho-D-ribosyl)-5-amino-4-imidazolecarboxylate <=> 1-(5'-Phosphoribosyl)-5-amino-4-(N-succinocarboxamide)-imidazole. ATP + 1-(5-Phospho-D-ribosyl)-5-amino-4-imidazolecarboxylate + L-Aspartate <=> ADP + Orthophosphate + 1-(5'-Phosphoribosyl)-5-amino-4-(N-succinocarboxamide)-imidazole (R04591, EC 6.3.2.6). Catalysed by phosphoribosylaminoimidazole-succinocarboxamide synthase: FGW37_15335.
9. 1-(5'-Phosphoribosyl)-5-amino-4-(N-succinocarboxamide)-imidazole <=> 1-(5'-Phosphoribosyl)-5-amino-4-imidazolecarboxamide. 1-(5'-Phosphoribosyl)-5-amino-4-(N-succinocarboxamide)-imidazole <=> Fumarate + 1-(5'-Phosphoribosyl)-5-amino-4-imidazolecarboxamide (R04559, EC 4.3.2.2). Catalysed by adenylosuccinate lyase: FGW37_04135.
10. 1-(5'-Phosphoribosyl)-5-amino-4-imidazolecarboxamide => 1-(5'-Phosphoribosyl)-5-formamido-4-imidazolecarboxamide. 10-Formyltetrahydrofolate + 1-(5'-Phosphoribosyl)-5-amino-4-imidazolecarboxamide <=> Tetrahydrofolate + 1-(5'-Phosphoribosyl)-5-formamido-4-imidazolecarboxamide (R04560, EC 2.1.2.3). Catalysed by phosphoribosylaminoimidazolecarboxamide formyltransferase / IMP cyclohydrolase: purH (FGW37_20060).
11. 1-(5'-Phosphoribosyl)-5-formamido-4-imidazolecarboxamide <=> IMP. IMP + H2O <=> 1-(5'-Phosphoribosyl)-5-formamido-4-imidazolecarboxamide (R01127, EC 3.5.4.10). Catalysed by phosphoribosylaminoimidazolecarboxamide formyltransferase / IMP cyclohydrolase: purH.

Purine degradation, xanthine => urea (module M00546, complete in this genome):
1. Xanthine => Urate. Xanthine + NAD+ + H2O <=> Urate + NADH + H+ (R02103, EC 1.17.1.4). Catalysed by xanthine dehydrogenase YagR molybdenum-binding subunit: FGW37_02795, FGW37_32420; xanthine dehydrogenase YagS FAD-binding subunit: FGW37_02790, FGW37_32425; xanthine dehydrogenase YagT iron-sulfur-binding subunit: FGW37_02785.
2. Urate => 5-Hydroxyisourate. Urate + Oxygen + H2O <=> 5-Hydroxyisourate + Hydrogen peroxide (R02106, EC 1.7.3.3). Catalysed by urate oxidase: pucL (FGW37_25900).
3. 5-Hydroxyisourate => 5-Hydroxy-2-oxo-4-ureido-2,5-dihydro-1H-imidazole-5-carboxylate. 5-Hydroxyisourate + H2O <=> 5-Hydroxy-2-oxo-4-ureido-2,5-dihydro-1H-imidazole-5-carboxylate (R06601, EC 3.5.2.17). Catalysed by 5-hydroxyisourate hydrolase: uraH (FGW37_25895).
4. 5-Hydroxy-2-oxo-4-ureido-2,5-dihydro-1H-imidazole-5-carboxylate => (S)-Allantoin. 5-Hydroxy-2-oxo-4-ureido-2,5-dihydro-1H-imidazole-5-carboxylate <=> (S)-Allantoin + CO2 (R06604, EC 4.1.1.97). Catalysed by 2-oxo-4-hydroxy-4-carboxy-5-ureidoimidazoline decarboxylase: FGW37_20235, uraD (FGW37_25890).
5. (S)-Allantoin <=> Allantoate. (S)-Allantoin + H2O <=> Allantoate (R02425, EC 3.5.2.5). Catalysed by allantoinase: allB (FGW37_25940).
6. Allantoate <=> Urea. Allantoate + H2O <=> (S)-Ureidoglycolate + Urea (R02422, EC 3.5.3.4). Catalysed by allantoicase: alc (FGW37_25945).

Adenine ribonucleotide degradation, AMP => Urate (module M00958, complete in this genome):
1. AMP => IMP. Reaction R00181. No gene is listed for this step.
2. IMP => Inosine. IMP + H2O <=> Inosine + Orthophosphate (R01126, EC 3.1.3.5). Catalysed by 5'-nucleotidase: FGW37_19020; 5'-nucleotidase: FGW37_11825.
3. From the substrate of step 1: AMP => Adenosine. AMP + H2O <=> Adenosine + Orthophosphate (R00183, EC 3.1.3.5). Catalysed by 5'-nucleotidase: FGW37_19020; 5'-nucleotidase: FGW37_11825.
4. Adenosine => Inosine. Adenosine + H2O <=> Inosine + Ammonia (R01560, EC 3.5.4.4). Catalysed by adenosine deaminase: FGW37_14350, FGW37_20455; purine-nucleoside/S-methyl-5'-thioadenosine phosphorylase / adenosine deaminase: pgeF (FGW37_08730).
5. Inosine <=> Hypoxanthine. Inosine + Orthophosphate <=> Hypoxanthine + alpha-D-Ribose 1-phosphate (R01863, EC 2.4.2.1). Catalysed by purine-nucleoside phosphorylase: FGW37_20530; purine-nucleoside/S-methyl-5'-thioadenosine phosphorylase / adenosine deaminase: pgeF.
6. Hypoxanthine => Xanthine. Hypoxanthine + NAD+ + H2O <=> Xanthine + NADH + H+ (R01768, EC 1.17.1.4). Catalysed by xanthine dehydrogenase YagR molybdenum-binding subunit: FGW37_02795, FGW37_32420; xanthine dehydrogenase YagS FAD-binding subunit: FGW37_02790, FGW37_32425; xanthine dehydrogenase YagT iron-sulfur-binding subunit: FGW37_02785.
7. Xanthine => Urate. Reaction R02103 (FGW37_02795, FGW37_32420, FGW37_02790, FGW37_32425, FGW37_02785), as in step 1 of module M00546.

Guanine ribonucleotide biosynthesis, IMP => GDP,GTP (module M00050, complete in this genome):
1. IMP => Xanthosine 5'-phosphate. IMP + NAD+ + H2O <=> Xanthosine 5'-phosphate + NADH + H+ (R01130, EC 1.1.1.205). Catalysed by IMP dehydrogenase: FGW37_13885, guaB (FGW37_13890).
2. Xanthosine 5'-phosphate => GMP. ATP + Xanthosine 5'-phosphate + Ammonia <=> AMP + Diphosphate + GMP (R01230, EC 6.3.5.2). Catalysed by GMP synthase (glutamine-hydrolysing): guaA (FGW37_19905). Alternatively: ATP + Xanthosine 5'-phosphate + L-Glutamine + H2O <=> AMP + Diphosphate + GMP + L-Glutamate (R01231, EC 6.3.5.2). Catalysed by GMP synthase (glutamine-hydrolysing): guaA.
3. GMP <=> GDP. ATP + GMP <=> ADP + GDP (R00332, EC 2.7.4.8). Catalysed by guanylate kinase: FGW37_05895.
4. GDP <=> GTP. ATP + GDP <=> ADP + GTP (R00330, EC 2.7.4.6). Catalysed by nucleoside-diphosphate kinase: FGW37_10950.

Adenine ribonucleotide biosynthesis, IMP => ADP,ATP (module M00049, complete in this genome):
1. IMP => N6-(1,2-Dicarboxyethyl)-AMP. GTP + IMP + L-Aspartate <=> GDP + Orthophosphate + N6-(1,2-Dicarboxyethyl)-AMP (R01135, EC 6.3.4.4). Catalysed by adenylosuccinate synthase: FGW37_15385.
2. N6-(1,2-Dicarboxyethyl)-AMP => AMP. N6-(1,2-Dicarboxyethyl)-AMP <=> Fumarate + AMP (R01083, EC 4.3.2.2). Catalysed by adenylosuccinate lyase: FGW37_04135.
3. AMP <=> ADP. ATP + AMP <=> 2 ADP (R00127, EC 2.7.4.3). Catalysed by adenylate kinase: FGW37_14145.
4. ADP <=> ATP. ATP + NDP <=> ADP + Nucleoside triphosphate (R00331, EC 2.7.4.6). Catalysed by nucleoside-diphosphate kinase: FGW37_10950.

Deoxyribonucleotide biosynthesis, ADP/GDP/CDP/UDP => dATP/dGTP/dCTP/dUTP (module M00053, complete in this genome):
1. ADP => dADP. dADP + Thioredoxin disulfide + H2O <=> Thioredoxin + ADP (R02017, EC 1.17.4.1). Catalysed by ribonucleoside-diphosphate reductase alpha chain: FGW37_21895, FGW37_24400; ribonucleoside-diphosphate reductase beta chain: FGW37_21890.
2. dADP <=> dATP. ATP + dADP <=> ADP + dATP (R01137, EC 2.7.4.6). Catalysed by nucleoside-diphosphate kinase: FGW37_10950.
3. New starting compound: GDP => dGDP. dGDP + Thioredoxin disulfide + H2O <=> GDP + Thioredoxin (R02019, EC 1.17.4.1). Catalysed by ribonucleoside-diphosphate reductase alpha chain: FGW37_21895, FGW37_24400; ribonucleoside-diphosphate reductase beta chain: FGW37_21890.
4. dGDP <=> dGTP. ATP + dGDP <=> ADP + dGTP (R01857, EC 2.7.4.6). Catalysed by nucleoside-diphosphate kinase: FGW37_10950.
5. New starting compound: CDP => dCDP. dCDP + Thioredoxin disulfide + H2O <=> Thioredoxin + CDP (R02024, EC 1.17.4.1). Catalysed by ribonucleoside-diphosphate reductase alpha chain: FGW37_21895, FGW37_24400; ribonucleoside-diphosphate reductase beta chain: FGW37_21890.
6. dCDP => dCTP. ATP + dCDP <=> ADP + dCTP (R02326, EC 2.7.4.6). Catalysed by nucleoside-diphosphate kinase: FGW37_10950.
7. New starting compound: UDP => dUDP. dUDP + Thioredoxin disulfide + H2O <=> Thioredoxin + UDP (R02018, EC 1.17.4.1). Catalysed by ribonucleoside-diphosphate reductase alpha chain: FGW37_21895, FGW37_24400; ribonucleoside-diphosphate reductase beta chain: FGW37_21890.
8. dUDP => dUTP. ATP + dUDP <=> ADP + dUTP (R02331, EC 2.7.4.6). Catalysed by nucleoside-diphosphate kinase: FGW37_10950.

Guanine ribonucleotide degradation, GMP => Urate (module M00959, complete in this genome):
1. GMP => Guanosine. GMP + H2O <=> Guanosine + Orthophosphate (R01227, EC 3.1.3.5). Catalysed by 5'-nucleotidase: FGW37_19020; 5'-nucleotidase: FGW37_11825.
2. Guanosine <=> Guanine. Guanosine + Orthophosphate <=> Guanine + alpha-D-Ribose 1-phosphate (R02147, EC 2.4.2.1). Catalysed by purine-nucleoside phosphorylase: FGW37_20530; purine-nucleoside/S-methyl-5'-thioadenosine phosphorylase / adenosine deaminase: pgeF.
3. Guanine => Xanthine. Guanine + H2O <=> Xanthine + Ammonia (R01676, EC 3.5.4.3). Catalysed by guanine deaminase: FGW37_01185.
4. Xanthine => Urate. Reaction R02103 (FGW37_02795, FGW37_32420, FGW37_02790, FGW37_32425, FGW37_02785), as in step 1 of module M00546.

Further reactions:
  D-Ribose 5-phosphate => 5-Phospho-alpha-D-ribose 1-diphosphate. ATP + D-Ribose 5-phosphate <=> AMP + 5-Phospho-alpha-D-ribose 1-diphosphate (R01049, EC 2.7.6.1). Catalysed by ribose-phosphate pyrophosphokinase: FGW37_13055.
  1-(5'-Phosphoribosyl)-5-amino-4-imidazolecarboxamide <=> 5-Amino-4-imidazolecarboxyamide. 1-(5'-Phosphoribosyl)-5-amino-4-imidazolecarboxamide + Diphosphate <=> 5-Amino-4-imidazolecarboxyamide + 5-Phospho-alpha-D-ribose 1-diphosphate (R04378, EC 2.4.2.7). Catalysed by adenine phosphoribosyltransferase: FGW37_06075.
  Hypoxanthine => IMP. IMP + Diphosphate <=> Hypoxanthine + 5-Phospho-alpha-D-ribose 1-diphosphate (R01132, EC 2.4.2.8). Catalysed by hypoxanthine phosphoribosyltransferase: hpt (FGW37_18335).
  Adenine <=> Deoxyadenosine. Deoxyadenosine + Orthophosphate <=> Adenine + 2-Deoxy-D-ribose 1-phosphate (R02557, EC 2.4.2.1). Catalysed by purine-nucleoside phosphorylase: FGW37_20530.
  dAMP <=> dADP. ATP + dAMP <=> ADP + dADP (R01547, EC 2.7.4.3). Catalysed by adenylate kinase: FGW37_14145.
  dAMP <=> Deoxyadenosine. dAMP + H2O <=> Deoxyadenosine + Orthophosphate (R02088, EC 3.1.3.5). Catalysed by 5'-nucleotidase: FGW37_19020; 5'-nucleotidase: FGW37_11825.
  Deoxyadenosine => Deoxyinosine. Deoxyadenosine + H2O <=> Deoxyinosine + Ammonia (R02556, EC 3.5.4.4). Catalysed by adenosine deaminase: FGW37_14350, FGW37_20455.
  Deoxyinosine <=> Hypoxanthine. Deoxyinosine + Orthophosphate <=> Hypoxanthine + 2-Deoxy-D-ribose 1-phosphate (R02748, EC 2.4.2.1). Catalysed by purine-nucleoside phosphorylase: FGW37_20530.
  AMP <=> Adenine. AMP + Diphosphate <=> Adenine + 5-Phospho-alpha-D-ribose 1-diphosphate (R00190, EC 2.4.2.7). Catalysed by adenine phosphoribosyltransferase: FGW37_06075.
  Adenosine <=> AMP. ATP + Adenosine <=> ADP + AMP (R00185, EC 2.7.1.20). Catalysed by adenosine kinase: FGW37_09085, FGW37_16200, FGW37_16515.
  Adenosine <=> Adenine. Adenosine + Orthophosphate <=> Adenine + alpha-D-Ribose 1-phosphate (R01561, EC 2.4.2.1). Catalysed by purine-nucleoside phosphorylase: FGW37_20530; purine-nucleoside/S-methyl-5'-thioadenosine phosphorylase / adenosine deaminase: pgeF.
  Xanthine => Xanthosine 5'-phosphate. Xanthosine 5'-phosphate + Diphosphate <=> Xanthine + 5-Phospho-alpha-D-ribose 1-diphosphate (R02142, EC 2.4.2.8). Catalysed by hypoxanthine phosphoribosyltransferase: hpt.
  Xanthosine 5'-phosphate => Xanthosine. Xanthosine 5'-phosphate + H2O <=> Xanthosine + Orthophosphate (R02719, EC 3.1.3.5). Catalysed by 5'-nucleotidase: FGW37_19020; 5'-nucleotidase: FGW37_11825.
  Xanthosine <=> Xanthine. Xanthosine + Orthophosphate <=> Xanthine + alpha-D-Ribose 1-phosphate (R02297, EC 2.4.2.1). Catalysed by purine-nucleoside phosphorylase: FGW37_20530.
  Urea => HCO3- + Ammonia. Urea + 2 H2O <=> HCO3- + 2 Ammonia (R13420, EC 3.5.1.5). Catalysed by urease subunit alpha: FGW37_04005; urease subunit beta: FGW37_04010; urease subunit gamma: FGW37_04015.
  ADP => P1,P4-Bis(5'-adenosyl)tetraphosphate. ADP + ATP <=> Orthophosphate + P1,P4-Bis(5'-adenosyl)tetraphosphate (R00126, EC 2.7.7.53). Catalysed by ATP adenylyltransferase: FGW37_06165.
  ATP => ADP. ATP + H2O <=> ADP + Orthophosphate (R00086, EC 3.6.1.15). Catalysed by nucleoside-triphosphatase: FGW37_01115.
  ATP => 3',5'-Cyclic AMP. ATP <=> 3',5'-Cyclic AMP + Diphosphate (R00089, EC 4.6.1.1). Catalysed by adenylate cyclase: FGW37_20635.
  GMP => IMP. IMP + Ammonia + NADP+ <=> GMP + NADPH + H+ (R01134, EC 1.7.1.7). Catalysed by GMP reductase: FGW37_05800.
  Guanine => GMP. GMP + Diphosphate <=> Guanine + 5-Phospho-alpha-D-ribose 1-diphosphate (R01229, EC 2.4.2.8). Catalysed by hypoxanthine phosphoribosyltransferase: hpt.
  dGTP => dGMP. dGTP + H2O <=> dGMP + Diphosphate (R01855, EC 3.6.1.-). Catalysed by XTP/dITP diphosphohydrolase: rdgB (FGW37_11965).
  dGMP <=> Deoxyguanosine. dGMP + H2O <=> Deoxyguanosine + Orthophosphate (R01968, EC 3.1.3.5). Catalysed by 5'-nucleotidase: FGW37_19020; 5'-nucleotidase: FGW37_11825.
  dGMP <=> dGDP. ATP + dGMP <=> ADP + dGDP (R02090, EC 2.7.4.8). Catalysed by guanylate kinase: FGW37_05895.
  N6-Succino-2-amino-2'-deoxyadenylate => dZMP. N6-Succino-2-amino-2'-deoxyadenylate <=> dZMP + Fumarate (R12851, EC 4.3.2.2). Catalysed by adenylosuccinate lyase: FGW37_04135.
  dZMP => dZDP. dZMP + ATP <=> dZDP + ADP (R12852, EC 2.7.4.8). Catalysed by guanylate kinase: FGW37_05895.
  dZDP => dZTP. dZDP + ATP <=> dZTP + ADP (R12853, EC 2.7.4.6). Catalysed by nucleoside-diphosphate kinase: FGW37_10950.
  Deoxyguanosine <=> Guanine. Deoxyguanosine + Orthophosphate <=> Guanine + 2-Deoxy-D-ribose 1-phosphate (R01969, EC 2.4.2.1). Catalysed by purine-nucleoside phosphorylase: FGW37_20530.
  dGTP => Deoxyguanosine. dGTP + H2O <=> Deoxyguanosine + Triphosphate (R01856, EC 3.1.5.1). Catalysed by dGTPase: FGW37_10375.
  GTP => Guanosine 3'-diphosphate 5'-triphosphate. ATP + GTP <=> AMP + Guanosine 3'-diphosphate 5'-triphosphate (R00429, EC 2.7.6.5). Catalysed by GTP diphosphokinase / guanosine-3',5'-bis(diphosphate) 3'-diphosphatase: FGW37_06070, FGW37_24345.
  Guanosine 3'-diphosphate 5'-triphosphate <=> Guanosine 3',5'-bis(diphosphate). Guanosine 3'-diphosphate 5'-triphosphate + H2O <=> Guanosine 3',5'-bis(diphosphate) + Orthophosphate (R03409, EC 3.6.1.11, 3.6.1.40). Catalysed by exopolyphosphatase / guanosine-5'-triphosphate,3'-diphosphate pyrophosphatase: FGW37_12900, FGW37_18595.
  Guanosine 3',5'-bis(diphosphate) <=> GDP. Guanosine 3',5'-bis(diphosphate) + H2O <=> GDP + Diphosphate (R00336, EC 3.1.7.2). Catalysed by GTP diphosphokinase / guanosine-3',5'-bis(diphosphate) 3'-diphosphatase: FGW37_06070, FGW37_24345.
  GTP => 3',5'-Cyclic GMP. GTP <=> 3',5'-Cyclic GMP + Diphosphate (R00434, EC 4.6.1.1). Catalysed by adenylate cyclase: FGW37_20635.
  IDP <=> ITP. ATP + IDP <=> ADP + ITP (R00722, EC 2.7.4.6). Catalysed by nucleoside-diphosphate kinase: FGW37_10950.
  ITP => IMP. ITP + H2O <=> IMP + Diphosphate (R00720, EC 3.6.1.66). Catalysed by XTP/dITP diphosphohydrolase: rdgB.
  ADP-ribose => D-Ribose 5-phosphate. ADP-ribose + H2O <=> AMP + D-Ribose 5-phosphate (R01054, EC 3.6.1.13, 3.6.1.-). Catalysed by ADP-ribose diphosphatase: FGW37_25050.
  XTP => Xanthosine 5'-phosphate. XTP + H2O <=> Xanthosine 5'-phosphate + Diphosphate (R02720, EC 3.6.1.66). Catalysed by XTP/dITP diphosphohydrolase: rdgB.
  dIDP <=> dITP. ATP + dIDP <=> ADP + dITP (R03530, EC 2.7.4.6). Catalysed by nucleoside-diphosphate kinase: FGW37_10950.
  dITP => 2'-Deoxyinosine 5'-phosphate. dITP + H2O <=> 2'-Deoxyinosine 5'-phosphate + Diphosphate (R03531, EC 3.6.1.66). Catalysed by XTP/dITP diphosphohydrolase: rdgB.
  2',3'-Cyclic AMP => 3'-AMP. 2',3'-Cyclic AMP + H2O <=> 3'-AMP (R03537, EC 3.1.4.16). Catalysed by 2',3'-cyclic-nucleotide 2'-phosphodiesterase / 3'-nucleotidase: FGW37_08375.
  3'-AMP => Adenosine. 3'-AMP + H2O <=> Adenosine + Orthophosphate (R01562, EC 3.1.3.6). Catalysed by 2',3'-cyclic-nucleotide 2'-phosphodiesterase / 3'-nucleotidase: FGW37_08375.
  2',3'-Cyclic GMP => Guanosine 3'-phosphate. 2',3'-Cyclic GMP + H2O <=> Guanosine 3'-phosphate (R05135, EC 3.1.4.16). Catalysed by 2',3'-cyclic-nucleotide 2'-phosphodiesterase / 3'-nucleotidase: FGW37_08375.
  Guanosine 3'-phosphate => Guanosine. Guanosine 3'-phosphate + H2O <=> Guanosine + Orthophosphate (R02148, EC 3.1.3.6). Catalysed by 2',3'-cyclic-nucleotide 2'-phosphodiesterase / 3'-nucleotidase: FGW37_08375.
  Sulfate => Adenylyl sulfate. ATP + Sulfate <=> Diphosphate + Adenylyl sulfate (R00529, EC 2.7.7.4). Catalysed by sulfate adenylyltransferase subunit 1: FGW37_25635; sulfate adenylyltransferase subunit 2: cysD (FGW37_25640), cysD (FGW37_30425).
  Adenylyl sulfate => 3'-Phosphoadenylyl sulfate. ATP + Adenylyl sulfate <=> ADP + 3'-Phosphoadenylyl sulfate (R00509, EC 2.7.1.25). Catalysed by adenylylsulfate kinase: cysC (FGW37_25645).
  Adenylyl sulfate => P1,P4-Bis(5'-adenosyl)tetraphosphate. Adenylyl sulfate + ATP <=> Sulfate + P1,P4-Bis(5'-adenosyl)tetraphosphate (R01618, EC 2.7.7.53). Catalysed by ATP adenylyltransferase: FGW37_06165.

Modules complete in this genome:
  De novo purine biosynthesis, PRPP + glutamine => IMP (M00048)
  Adenine ribonucleotide biosynthesis, IMP => ADP,ATP (M00049)
  Guanine ribonucleotide biosynthesis, IMP => GDP,GTP (M00050)
  Deoxyribonucleotide biosynthesis, ADP/GDP/CDP/UDP => dATP/dGTP/dCTP/dUTP (M00053)
  PRPP biosynthesis, ribose-5P => PRPP (M00005)
  Purine degradation, xanthine => urea (M00546)
  Guanine ribonucleotide degradation, GMP => Urate (M00959)
  Adenine ribonucleotide degradation, AMP => Urate (M00958)
